A KEGG organism pathway
Organism: Pacificitalea manganoxidans (Prokaryotes > Bacteria > Alphaproteobacteria > Pacificitalea)
Projected from a reference pathway through KEGG orthologs, so not all of it need apply to this organism.

## Reactions
  2,3-Dihydroxybenzoate => Enterochelin. 6 ATP + 3 2,3-Dihydroxybenzoate + 3 L-Serine <=> Enterochelin + 6 AMP + 6 Diphosphate (R07644, EC 6.3.2.14). Catalysed by 2,3-dihydroxybenzoate---[aryl-carrier protein] ligase: entE (CBW24_15510).

Name of this pathway: Biosynthesis of siderophore group nonribosomal peptides - Pacificitalea manganoxidans
KEGG pathway cmag01053
Class: Metabolism > Metabolism of terpenoids and polyketides
